Cell cycle organisation > mitosis and meiosis > metaphase to anaphase transition > Anaphase-Promoting Complex/Cyclosome (APC/C)-dependent ubiquitination > APC/C E3 ubiquitin protein ligase complex > arc lamp subcomplex > component APC8
Solanum lycopersicum, MapMan bin assignment (PLAZA 5.0)

Identifier: 13.3.3.1.1.2.4
Parent bin: Cell cycle organisation > mitosis and meiosis > metaphase to anaphase transition > Anaphase-Promoting Complex/Cyclosome (APC/C)-dependent ubiquitination > APC/C E3 ubiquitin protein ligase complex > arc lamp subcomplex

Genes assigned to this bin (1):
- LOC101260121 (anaphase-promoting complex subunit 8)
